EIF5A hypusination in Rhodotorula graminis WP1

Class: Protein modification. Proteins placed by automatic annotation (unreviewed entries).

Member: deoxyhypusine monooxygenase (EC 1.14.99.29). Genes: LIA1 (RHOBADRAFT_52015, A0A194S8Z9)
  [eIF5A protein]-deoxyhypusine + AH2 + O2 = [eIF5A protein]-hypusine + A + H2O [RHEA:14101]
